Pathway: Proteasome - Phyllostomus discolor (pale spear-nosed bat)
KEGG pathway pdic03050
Organism: Phyllostomus discolor (pale spear-nosed bat) (Eukaryotes > Animals > Mammals > Chiroptera)
The steps and any description are KEGG's general ones. This genome's genes are matched to them by orthology.
Class: Genetic Information Processing > Folding, sorting and degradation

The proteasome is a protein-destroying apparatus involved in many essential cellular functions, such as regulation of cell cycle, cell differentiation, signal transduction pathways, antigen processing for appropriate immune responses, stress signaling, inflammatory responses, and apoptosis. It is capable of degrading a variety of cellular proteins in a rapid and timely fashion and most substrate proteins are modified by ubiquitin before their degradation by the proteasome. The proteasome is a large protein complex consisting of a proteolytic core called the 20S particle and ancillary factors that regulate its activity in various ways. The most common form is the 26S proteasome containing one 20S core particle and two 19S regulatory particles that enable the proteasome to degrade ubiquitinated proteins by an ATP-dependent mechanism. Another form is the immunoproteasome containing two 11S regulatory particles, PA28 alpha and PA28 beta, which are induced by interferon gamma under the conditions of intensified immune response. Other regulatory particles include PA28 gamma and PA200. Although PA28 gamma also belongs to a family of activators of the 20S proteasome, it is localized within the nucleus and forms a homoheptamer. PA28 gamma has been implicated in the regulation of cell cycle progression and apoptosis. PA200 has been identified as a large nuclear protein that stimulates proteasomal hydrolysis of peptides.

Genes
* PSMA1 (114500020): proteasome subunit alpha type-1 [K02725; EC 3.4.25.1]
* PSMA2 (114507550): proteasome subunit alpha type-2 [K02726; EC 3.4.25.1]
* PSMA3 (114491622): proteasome subunit alpha type-3 [K02727; EC 3.4.25.1]
* 114505527: proteasome subunit alpha type-3-like [K02727; EC 3.4.25.1]
* PSMA4 (114488508): proteasome subunit alpha type-4 [K02728; EC 3.4.25.1]
* PSMA5 (114489140): proteasome subunit alpha type-5 [K02729; EC 3.4.25.1]
* PSMA6 (114493048): proteasome subunit alpha type-6 [K02730; EC 3.4.25.1]
* PSMA7 (114506561): proteasome subunit alpha type-7 [K02731; EC 3.4.25.1]
* PSMA8 (114506804): proteasome subunit alpha-type 8 [K02731; EC 3.4.25.1]
* PSMB1 (114490100): proteasome subunit beta type-1 [K02732; EC 3.4.25.1]
* PSMB10 (114488113): proteasome subunit beta type-10 isoform X1 [K02733; EC 3.4.25.1]
* PSMB2 (114497628): proteasome subunit beta type-2 [K02734; EC 3.4.25.1]
* PSMB3 (114502709): proteasome subunit beta type-3 [K02735; EC 3.4.25.1]
* PSMB4 (114489061): proteasome subunit beta type-4 [K02736; EC 3.4.25.1]
* PSMB5 (114492638): proteasome subunit beta type-5 [K02737; EC 3.4.25.1]
* PSMB6 (114515030): proteasome subunit beta type-6 [K02738; EC 3.4.25.1]
* PSMB7 (114509150): proteasome subunit beta type-7 [K02739; EC 3.4.25.1]
* PSMB8 (114494488): proteasome subunit beta type-8 [K02740; EC 3.4.25.1]
* PSMB9 (114495209): proteasome subunit beta type-9 [K02741; EC 3.4.25.1]
* PSMD2 (114489393): 26S proteasome regulatory subunit N1 [K03028]
* PSMD4 (114488722): 26S proteasome regulatory subunit N10 [K03029]
* PSMD14 (114494286): 26S proteasome regulatory subunit N11 [K03030]
* PSMD8 (114511240): 26S proteasome regulatory subunit N12 [K03031]
* PSMD1 (114493885): 26S proteasome regulatory subunit N2 [K03032]
* PSMD3 (114503323): 26S proteasome regulatory subunit N3 [K03033]
* PSMD12 (114502740): 26S proteasome regulatory subunit N5 [K03035]
* PSMD11 (114502678): 26S proteasome regulatory subunit N6 [K03036]
* PSMD6 (114501684): 26S proteasome regulatory subunit N7 [K03037]
* PSMD7 (114488197): 26S proteasome regulatory subunit N8 [K03038]
* PSMD13 (114499639): 26S proteasome regulatory subunit N9 [K03039]
* PSMC2 (114507510): 26S proteasome regulatory subunit T1 [K03061]
* PSMC1 (114491789): 26S proteasome regulatory subunit T2 [K03062]
* PSMC4 (114511198): 26S proteasome regulatory subunit T3 [K03063]
* PSMC6 (114491696): 26S proteasome regulatory subunit T4 [K03064]
* PSMC3 (114499987): 26S proteasome regulatory subunit T5 [K03065]
* PSMC5 (114503310): 26S proteasome regulatory subunit T6 [K03066]
* IFNG (114514094): interferon gamma [K04687]
* ADRM1 (114506357): 26S proteasome regulatory subunit N13 [K06691]
* PSMD9 (114509750): 26S proteasome regulatory subunit N4 [K06693]
* PSME1 (114492460): proteasome activator subunit 1 (PA28 alpha) [K06696]
* PSME2 (114493222): proteasome activator subunit 2 (PA28 beta) [K06697]
* 114506562: proteasome activator subunit 2 (PA28 beta) [K06697]
* PSME3 (114503255): proteasome activator complex subunit 3 [K06698]
* PSME4 (114499951): proteasome activator subunit 4 [K06699]
* PSMF1 (114506831): proteasome inhibitor PI31 subunit isoform X2 [K06700]
* SEM1 (114507713): 26S proteasome complex subunit SEM1 [K10881]
* PSMB11 (114491336): proteasome subunit beta type-11 [K11598; EC 3.4.25.1]
